# Flagellar assembly - Bacillus smithii
KEGG pathway bsm02040
Organism: Bacillus smithii (Prokaryotes > Bacteria > Bacilli > Bacillus)
Genes are placed on KEGG's reference pathway by orthology. The organism may not use every step.
Class: Cellular Processes > Cell motility

[Genes]
* BSM4216_1580: Flagellar hook-basal body complex protein FliE [K02408]
* BSM4216_1581: Flagellar M-ring protein FliF [K02409]
* BSM4216_1582: Flagellar motor switch protein FliG [K02410]
* BSM4216_1583: hypothetical protein [K02411]
* BSM4216_1584: Flagellum-specific ATP synthase FliI [K02412; EC 7.4.2.8]
* BSM4216_1585: Flagellar protein FliJ [K02413]
* BSM4216_1587: Flagellar hook-length control protein FliK [K02414]
* BSM4216_1591: Flagellar biosynthesis protein FliL [K02415]
* BSM4216_1592: Flagellar motor switch protein FliM [K02416]
* BSM4216_1593: Flagellar motor switch protein FliN [K02417]
* BSM4216_1595: Flagellar biosynthesis protein FliZ [K02418]
* BSM4216_1596: Flagellar biosynthesis protein FliP [K02419]
* BSM4216_1597: Flagellar biosynthesis protein FliQ [K02420]
* BSM4216_1598: Flagellar biosynthesis protein FliR [K02421]
* BSM4216_1600: Flagellar biosynthesis protein FlhA [K02400]
* BSM4216_1599: Flagellar biosynthesis protein FlhB [K02401]
* BSM4216_1578: Flagellar basal-body rod protein FlgB [K02387]
* BSM4216_1579: Flagellar basal-body rod protein FlgC [K02388]
* BSM4216_1588: Flagellar basal-body rod modification protein FlgD [K02389]
* BSM4216_1589: Flagellar basal-body rod protein FlgG [K02390]
* BSM4216_3646: Flagellar basal-body rod protein FlgF [K02391]
* BSM4216_3645: Flagellar basal-body rod protein FlgG [K02392]
* BSM4216_0489: Flagellar hook-associated protein FlgK [K02396]
* BSM4216_0490: Flagellar hook-associated protein FlgL [K02397]
* BSM4216_3301: Flagellin protein FlaA [K02406]
* BSM4216_0500: Flagellar hook-associated protein FliD [K02407]
* BSM4216_0501: Flagellar biosynthesis protein FliS [K02422]
* BSM4216_0502: flagellar protein [K02423]
* BSM4216_0766: Flagellar motor rotation protein MotA [K02556]
* BSM4216_0767: Flagellar motor rotation protein MotB [K02557]
* BSM4216_0487: Negative regulator of flagellin synthesis [K02398]
* BSM4216_1336: L-Cystine ABC transporterperiplasmic cystine-binding protein TcyA [K02424]
* BSM4216_2602: RNA polymerase sigma factor RpoD [K03086]
* BSM4216_0582: RNA polymerase sigma-54 factor RpoN [K03092]
* BSM4216_1608: RNA polymerase sigma factor for flagellar operon [K02405]
